MapMan bin: Cell cycle organisation > mitosis and meiosis > meiotic recombination > meiotic crossover > FANCM-MHF DNA remodeling complex > component MHF1
Species: Brassica oleracea
Database: MapMan bin assignment (PLAZA 5.0)
Identifier: 13.3.5.5.4.2
Parent bin: Cell cycle organisation > mitosis and meiosis > meiotic recombination > meiotic crossover > FANCM-MHF DNA remodeling complex

Genes assigned to this bin (1):
- BolC3t14320H
